Organism: Pelagivirga sediminicola. Proteins placed by automatic annotation (unreviewed entries).

Sub-pathway: chorismate from D-erythrose 4-phosphate and phosphoenolpyruvate
Step 2 of 7: 3-dehydroquinate synthase (EC 4.2.3.4). Genes: aroB (DC366_02520, A0A2T7GBN6)
  7-phospho-2-dehydro-3-deoxy-D-arabino-heptonate = 3-dehydroquinate + phosphate [RHEA:21968]
Step 3 of 7: 3-dehydroquinate dehydratase (EC 4.2.1.10). Genes: aroQ (DC366_00995, A0A2T7GAX8)
  3-dehydroquinate = 3-dehydroshikimate + H2O [RHEA:21096]
Step 4 of 7: shikimate dehydrogenase (NADP(+)) (EC 1.1.1.25). Genes: aroE (DC366_07840, A0A2T7G8M6)
  shikimate + NADP(+) = 3-dehydroshikimate + NADPH + H(+) [RHEA:17737]
Step 5 of 7: shikimate kinase (EC 2.7.1.71). Genes: aroK (DC366_02525, A0A2T7GCE4)
  shikimate + ATP = 3-phosphoshikimate + ADP + H(+) [RHEA:13121]
Step 6 of 7: 3-phosphoshikimate 1-carboxyvinyltransferase (EC 2.5.1.19). Genes: aroA (DC366_13615, A0A2T7G4T1)
  3-phosphoshikimate + phosphoenolpyruvate = 5-O-(1-carboxyvinyl)-3-phosphoshikimate + phosphate [RHEA:21256]
Step 7 of 7: chorismate synthase (EC 4.2.3.5). Genes: aroC (DC366_10120, A0A2T7G6F1)
  5-O-(1-carboxyvinyl)-3-phosphoshikimate = chorismate + phosphate [RHEA:21020]

Pathway: chorismate biosynthesis (metabolic intermediate biosynthesis) in Pelagivirga sediminicola.
